Fatty Acid Degradation in Aquimonas voraii DSM 16957
Subsystem of EMBL GEMs Aquimonas voraii DSM 16957, a genome-scale metabolic model of Aquimonas voraii DSM 16957. It holds 3 reactions and 3 genes.
The model file names no subsystems; reactions are grouped by the subsystem or pathway that their identifiers have in BiGG, VMH, KEGG or MetaCyc, so a group may be only a fragment of its pathway.

- Crotonoyl-CoA + H+ + NADH → Butanoyl-CoA + NAD+ in the cytosol. Acyl-CoA dehydrogenase (butanoyl-CoA) (EC 1.3.99.2), encoded by WP_091239331.1.
- H+ + Trans-Hex-2-enoyl-CoA + NADH → Hexanoyl-CoA (n-C6:0CoA) + NAD+ in the cytosol. Acyl-CoA dehydrogenase (hexanoyl-CoA) (EC 1.3.1.44), encoded by WP_091239331.1 or WP_091245744.1.
- ATP + CoA + Tetradecanoate (n-C14:0) → AMP + Diphosphate + Tetradecanoyl-CoA (n-C14:0CoA) in the cytosol. Fatty acid  CoA ligase  tetradecanoate, encoded by WP_091244815.1.